Reactions with no subsystem in Mycoplasma cloacale ATCC 35276
Subsystem of EMBL GEMs Mycoplasma cloacale ATCC 35276, a genome-scale metabolic model of Mycoplasma cloacale ATCC 35276. It holds 5 reactions and 1 gene.

1. LL-diaminopimelate aminotransferase (DAPNH4T), EC 2.6.1.83
   LL-2,6-Diaminoheptanedioate + 2-Oxoglutarate => L-Glutamate + H+ + H2O + 2,3,4,5-Tetrahydrodipicolinate  (cytosol)

2. Biomass reaction (Growth)
   0.000215957 10-Formyltetrahydrofolate + 0.497466 L-Alanine + 0.000215957 S-Adenosyl-L-methionine + 0.286451 L-Arginine + 0.233442 L-Asparagine + 0.233442 L-Aspartate + 52.4155 ATP + 0.00504062 Calcium + 0.00504062 Chloride + 0.000557809 CoA + 9.68419e-05 Co2+ + 0.129292 CTP + 0.000686609 Cu2+ + 0.0886878 L-Cysteine + 0.0253397 DATP + 0.0261638 DCTP + 0.0261638 DGTP + 0.0253397 DTTP + 0.000215957 FAD + 0.00650293 Fe2+ + 0.00756142 Fe3+ + 0.254849 L-Glutamine + 0.254849 L-Glutamate + 0.59329 Glycine + 0.208303 GTP + 47.0666 H2O + 0.0917461 L-Histidine + 0.281354 L-Isoleucine + 0.189029 Potassium + 0.436303 L-Leucine + 0.332324 L-Lysine + 0.148832 L-Methionine + 0.00840103 Magnesium + 0.000215957 5,10-Methylenetetrahydrofolate + 0.000669178 Mn2+ + 9.68419e-05 Menaquinol 8 + 0.00177318 NAD+ + 0.000432883 NADP+ + 0.179414 L-Phenylalanine + 0.214074 L-Proline + 0.000215957 Pyridoxal 5'-phosphate + 0.000215957 Riboflavin + 0.208977 L-Serine + 0.004201 Sulfate + 0.000215957 5,6,7,8-Tetrahydrofolate + 0.000215957 Thiamine diphosphate + 0.245675 L-Threonine + 0.0550478 L-Tryptophan + 0.133541 L-Tyrosine + 0.0968419 Undecaprenyl-diphospho-N-acetylmuramoyl-(N-acetylglucosamine)-L-ala-D-glu-meso-2,6-diaminopimeloyl-D-ala-D-ala + 0.139553 UTP + 0.409798 L-Valine + 0.000330231 Zinc => 52.2462 ADP + 52.2462 H+ + 52.242 Phosphate + 0.749462 Diphosphate  (cytosol)

3. Hydroxymethylglutaryl CoA synthase (ir) (HMGCOASi), EC 2.3.3.10
   Acetoacetyl-CoA + Acetyl-CoA + H2O => CoA + H+ + Hydroxymethylglutaryl CoA  (cytosol)

4. Hydroxymethylglutaryl CoA reductase (ir) (HMGCOARi), EC 1.1.1.34
   2 H+ + 2 NADPH + Hydroxymethylglutaryl CoA => CoA + 2 NADP+ + R Mevalonate  (cytosol)

5. Phosphoglycerate mutase (PGM_1), EC 5.4.2.12
   3-Phospho-D-glycerate <=> D-Glycerate 2-phosphate  (cytosol)
   Genes: WP_029330682.1